D-glycero-D-manno-heptose 7-phosphate biosynthesis in Acidobacterium capsulatum ATCC 51196

Class: Carbohydrate biosynthesis. Proteins placed by automatic annotation (unreviewed entries).

Sub-pathway: D-glycero-alpha-D-manno-heptose 7-phosphate and D-glycero-beta-D-manno-heptose 7-phosphate from sedoheptulose 7-phosphate
Step 1 of 1: D-sedoheptulose-7-phosphate isomerase (EC 5.3.1.28). Genes: gmhA (ACP_0745, C1F284)
  2 D-sedoheptulose 7-phosphate = D-glycero-alpha-D-manno-heptose 7-phosphate + D-glycero-beta-D-manno-heptose 7-phosphate [RHEA:27489]
